Organism: Actinidia chinensis
Source: MapMan bin assignment (PLAZA 5.0)

Genes assigned to this bin (5):
Actinidia04239, Actinidia13214, Actinidia21917, Actinidia22316, Actinidia22319

MapMan bin: Protein biosynthesis > ribosome biogenesis > small ribosomal subunit (SSU) > SSU proteome > component RPS11
Identifier: 17.1.3.1.12
Parent bin: Protein biosynthesis > ribosome biogenesis > small ribosomal subunit (SSU) > SSU proteome
